Organism: Callaeas wilsoni. Proteins placed by automatic annotation (unreviewed entries).

Member: 4-hydroxybenzoate polyprenyltransferase (EC 2.5.1.39). Genes: Ubiad1 (CALWIL_R08185, A0A7L4LBJ5)
  all-trans-decaprenyl diphosphate + 4-hydroxybenzoate = 4-hydroxy-3-(all-trans-decaprenyl)benzoate + diphosphate [RHEA:44564]
  menadiol + (2E,6E,10E)-geranylgeranyl diphosphate = menaquinol-4 + diphosphate [RHEA:74083]
Other members. Genes: Coq9 (CALWIL_R13830, A0A7L4KXL5), Coq8a (CALWIL_R00918, A0A7L4LCL2)

Pathway: ubiquinone biosynthesis (cofactor biosynthesis) in Callaeas wilsoni.
